A KEGG organism pathway
Organism: Serinicoccus hydrothermalis (Prokaryotes > Bacteria > Actinomycetota > Serinicoccus)
Derived from the reference map by orthology, which does not show that the pathway is active here.

Genes:
* SGUI_1257: Undecaprenyl-phosphate N-acetylglucosaminyl 1-phosphate transferase [K02851; EC 2.7.8.33, 2.7.8.35]
* SGUI_2489: Serine acetyltransferase [K00640; EC 2.3.1.30]
* SGUI_1039: Dolichol-phosphate mannosyltransferase in lipid-linked oligosaccharide synthesis cluster [K16557; EC 2.4.-.-]

Name of this pathway: Exopolysaccharide biosynthesis - Serinicoccus hydrothermalis
KEGG pathway serj00543
Class: Metabolism > Glycan biosynthesis and metabolism
